Transport, plasma membrane (Other compounds) in Aspergillus oryzae
Subsystem of pAo_NRRL_2217 (panAsp-GEM), a genome-scale metabolic model of Aspergillus oryzae. It holds 10 reactions and 9 genes.

reaction | equation | compartment | EC | gene rule | PMID
r2088: CO2 plasma membrane transport | CO2 [extracellular] <=> CO2 [cytoplasm] | several | - | - | -
r2089: H2O plasma membrane transport | H2O [extracellular] <=> H2O [cytoplasm] | several | - | - | -
r2090: O2 plasma membrane transport | oxygen [extracellular] => oxygen [cytoplasm] | several | - | - | -
r2091: H3PO4 plasma membrane transport | phosphate [extracellular] => phosphate [cytoplasm] | several | - | - | -
r2092: H2SO3 plasma membrane transport | sulfite [extracellular] => sulfite [cytoplasm] | several | - | - | -
r2093: Sulfate transporter | sulfate [extracellular] => sulfate [cytoplasm] | several | - | cluster_1830 or cluster_1952 | -
r2095: Ammonium transporter | NH3 [extracellular] <=> NH3 [cytoplasm] | several | - | cluster_6786 or cluster_8393 or cluster_8887 | -
r2098: Nitrate permease | nitrate [extracellular] => nitrate [cytoplasm] | several | - | cluster_672 | -
r2099: Potassium ion transporter | potassium [extracellular] <=> potassium [cytoplasm] | several | - | cluster_2386 or cluster_3274 | -
r2101: Na+/H+ exchanger | sodium [extracellular] <=> sodium [cytoplasm] | several | - | cluster_1911 | -

Genes: cluster_1830, cluster_1952, cluster_6786, cluster_8393, cluster_8887, cluster_672, cluster_2386, cluster_3274, cluster_1911